Creatine biosynthesis in Lates calcarifer

Class: Amine and polyamine biosynthesis. Proteins placed by automatic annotation (unreviewed entries).

Sub-pathway: creatine from L-arginine and glycine
Step 1 of 2: glycine amidinotransferase (EC 2.1.4.1). Genes: GATM (A0A4W6CH75)
  L-arginine + glycine = guanidinoacetate + L-ornithine [RHEA:13201]
